Organism: Glycine max
Source: MapMan bin assignment (PLAZA 5.0)

Genes assigned to this bin (4):
LOC100779276, LOC100780202, LOC100806914, LOC100819573

MapMan bin: Vesicle trafficking > post-Golgi trafficking > clathrin coated vesicle (CCV) machinery > AP-4 vacuole cargo adaptor complex > large subunit epsilon (AP4E)
Identifier: 22.3.1.5.1
Parent bin: Vesicle trafficking > post-Golgi trafficking > clathrin coated vesicle (CCV) machinery > AP-4 vacuole cargo adaptor complex
